MapMan bin: Protein modification > lipidation > Cys-linked prenylation > type-I protein prenyltransferase heterodimer > subunit alpha
Species: Saccharum spontaneum
Database: MapMan bin assignment (PLAZA 5.0)
Identifier: 18.3.2.1.1
Parent bin: Protein modification > lipidation > Cys-linked prenylation > type-I protein prenyltransferase heterodimer

Genes assigned to this bin (3):
- Sspon.02G0010260-1T
- Sspon.02G0010260-2B
- Sspon.02G0010260-1P
